L-methionine biosynthesis via de novo pathway in Lachnobacterium bovis DSM 14045

Class: Amino-acid biosynthesis. Proteins placed by automatic annotation (unreviewed entries).

Sub-pathway: L-homoserine from L-aspartate
Step 1 of 3: aspartate kinase (EC 2.7.2.4). Genes: SAMN02910414_00807 (A0A1H3HAI1)
  L-aspartate + ATP = 4-phospho-L-aspartate + ADP [RHEA:23776]
Step 3 of 3: homoserine dehydrogenase (EC 1.1.1.3). Genes: SAMN02910414_00998 (A0A1H3HZL8)
  L-homoserine + NADP(+) = L-aspartate 4-semialdehyde + NADPH + H(+) [RHEA:15761]

Sub-pathway: L-methionine from L-homocysteine (MetH route)
Step 1 of 1: methionine synthase (EC 2.1.1.13). Genes: SAMN02910414_00545 (A0A1H3GEU4)
  (6S)-5-methyl-5,6,7,8-tetrahydrofolate + L-homocysteine = (6S)-5,6,7,8-tetrahydrofolate + L-methionine [RHEA:11172]

Sub-pathway: O-acetyl-L-homoserine from L-homoserine
Step 1 of 1: homoserine O-acetyltransferase (EC 2.3.1.31). Genes: metAA (SAMN02910414_00084, A0A1H3F0C4)
  L-homoserine + acetyl-CoA = O-acetyl-L-homoserine + CoA [RHEA:13701]
